Molybdopterin biosynthesis in Actinomadura decatromicini

Class: Cofactor biosynthesis. Proteins placed by automatic annotation (unreviewed entries).

Member: molybdopterin molybdotransferase (EC 2.10.1.1). Genes: FXF68_16900 (A0A5D3FM94)
  adenylyl-molybdopterin + molybdate = Mo-molybdopterin + AMP + H(+) [RHEA:35047]
Member: GTP 3',8-cyclase (EC 4.1.99.22). Genes: moaA (FXF68_32125, A0A5D3FBV0)
  GTP + AH2 + S-adenosyl-L-methionine = (8S)-3',8-cyclo-7,8-dihydroguanosine 5'-triphosphate + 5'-deoxyadenosine + L-methionine + A + H(+) [RHEA:49576]
Member: cyclic pyranopterin monophosphate synthase (EC 4.6.1.17). Genes: moaC (FXF68_16895, A0A5D3FRM4)
  (8S)-3',8-cyclo-7,8-dihydroguanosine 5'-triphosphate = cyclic pyranopterin phosphate + diphosphate [RHEA:49580]
